A KEGG organism pathway
Organism: Thiomonas intermedia (Prokaryotes > Bacteria > Betaproteobacteria > Thiomonas)
Projected from a reference pathway through KEGG orthologs, so not all of it need apply to this organism.

Reaction sequence 1:
(1) L-Aspartate => 4-Phospho-L-aspartate. ATP + L-Aspartate <=> ADP + 4-Phospho-L-aspartate (R00480, EC 2.7.2.4). Catalysed by aspartate kinase: Tint_0427.
(2) 4-Phospho-L-aspartate => L-Aspartate 4-semialdehyde. L-Aspartate 4-semialdehyde + Orthophosphate + NADP+ <=> 4-Phospho-L-aspartate + NADPH + H+ (R02291, EC 1.2.1.11). Catalysed by aspartate-semialdehyde dehydrogenase: Tint_2328.
(3) L-Aspartate 4-semialdehyde <=> L-Homoserine. L-Homoserine + NAD+ <=> L-Aspartate 4-semialdehyde + NADH + H+ (R01773, EC 1.1.1.3). Catalysed by homoserine dehydrogenase: Tint_2112. Alternatively: L-Homoserine + NADP+ <=> L-Aspartate 4-semialdehyde + NADPH + H+ (R01775, EC 1.1.1.3). Catalysed by homoserine dehydrogenase: Tint_2112.
(4) L-Homoserine => O-Phospho-L-homoserine. ATP + L-Homoserine <=> ADP + O-Phospho-L-homoserine (R01771, EC 2.7.1.39). Catalysed by homoserine kinase type II: Tint_1246.
(5) O-Phospho-L-homoserine => L-Threonine. O-Phospho-L-homoserine + H2O <=> L-Threonine + Orthophosphate (R01466, EC 4.2.3.1). Catalysed by threonine synthase: Tint_2111.

Reaction sequence 2:
(1) 3-Phospho-D-glycerate <=> 3-Phosphonooxypyruvate. 3-Phospho-D-glycerate + NAD+ <=> 3-Phosphonooxypyruvate + NADH + H+ (R01513, EC 1.1.1.95). Catalysed by D-3-phosphoglycerate dehydrogenase / 2-oxoglutarate reductase: Tint_3193.
(2) 3-Phosphonooxypyruvate <=> O-Phospho-L-serine. O-Phospho-L-serine + 2-Oxoglutarate <=> 3-Phosphonooxypyruvate + L-Glutamate (R04173, EC 2.6.1.52). Catalysed by phosphoserine aminotransferase: Tint_1871.
(3) O-Phospho-L-serine => L-Serine. O-Phospho-L-serine + H2O <=> L-Serine + Orthophosphate (R00582, EC 3.1.3.3). Catalysed by phosphoserine phosphatase: Tint_1691.

Reaction sequence 3:
(1) Glycine + Lipoylprotein <=> [Protein]-S8-aminomethyldihydrolipoyllysine + CO2 (R03425, EC 1.4.4.2). Catalysed by glycine cleavage system P protein (glycine dehydrogenase): Tint_2571.
(2) [Protein]-S8-aminomethyldihydrolipoyllysine + Tetrahydrofolate <=> Dihydrolipoylprotein + 5,10-Methylenetetrahydrofolate + Ammonia (R04125, EC 2.1.2.10). Catalysed by glycine cleavage system T protein (aminomethyltransferase): Tint_2573.
(3) Dihydrolipoylprotein => Lipoylprotein. Dihydrolipoylprotein + NAD+ <=> Lipoylprotein + NADH + H+ (R03815, EC 1.8.1.4). Catalysed by dihydrolipoyl dehydrogenase: Tint_0057, Tint_1346, Tint_1808, Tint_2305.
(4) From the substrate of step 2: Glycine + Tetrahydrofolate => Ammonia + 5,10-Methylenetetrahydrofolate. Glycine + Tetrahydrofolate + NAD+ <=> 5,10-Methylenetetrahydrofolate + Ammonia + CO2 + NADH + H+ (R01221, EC 1.4.1.27). Catalysed by glycine cleavage system P protein (glycine dehydrogenase): Tint_2571; dihydrolipoyl dehydrogenase: Tint_0057, Tint_1346, Tint_1808, Tint_2305; glycine cleavage system T protein (aminomethyltransferase): Tint_2573; glycine cleavage system H protein: Tint_2572.

Further reactions:
  Glycine <=> L-Serine. 5,10-Methylenetetrahydrofolate + Glycine + H2O <=> Tetrahydrofolate + L-Serine (R00945, EC 2.1.2.1). Catalysed by glycine hydroxymethyltransferase: Tint_0723.
  L-Serine => Pyruvate. L-Serine <=> Pyruvate + Ammonia (R00220, EC 4.3.1.17, 4.3.1.19). Catalysed by L-serine dehydratase: Tint_2569; threonine dehydratase: Tint_2844.
  L-Threonine <=> Glycine. L-Threonine <=> Glycine + Acetaldehyde (R00751, EC 4.1.2.48). Catalysed by threonine aldolase: Tint_2570.
  Glycine <=> L-Allothreonine. L-Allothreonine <=> Glycine + Acetaldehyde (R06171, EC 4.1.2.48). Catalysed by threonine aldolase: Tint_2570.
  L-Threonine => 2-Oxobutanoate. L-Threonine <=> 2-Oxobutanoate + Ammonia (R00996, EC 4.3.1.19). Catalysed by threonine dehydratase: Tint_2844.
  L-Serine => Phosphatidylserine. CDP-diacylglycerol + L-Serine <=> CMP + Phosphatidylserine (R01800, EC 2.7.8.8). Catalysed by CDP-diacylglycerol---serine O-phosphatidyltransferase: Tint_2150.
  L-Serine => L-Tryptophan. L-Serine + Indoleglycerol phosphate <=> L-Tryptophan + D-Glyceraldehyde 3-phosphate + H2O (R02722, EC 4.2.1.20). Catalysed by tryptophan synthase alpha chain: Tint_2323; tryptophan synthase beta chain: Tint_1388, Tint_2324.
  D-Glycerate <=> Hydroxypyruvate. D-Glycerate + NAD+ <=> Hydroxypyruvate + NADH + H+ (R01388, EC 1.1.1.81). Catalysed by glyoxylate/hydroxypyruvate/2-ketogluconate reductase: Tint_0484; glyoxylate/hydroxypyruvate reductase: Tint_2718.
  D-Glycerate <=> Hydroxypyruvate. D-Glycerate + NADP+ <=> Hydroxypyruvate + NADPH + H+ (R01392, EC 1.1.1.79, 1.1.1.81). Catalysed by glyoxylate/hydroxypyruvate/2-ketogluconate reductase: Tint_0484; glyoxylate/hydroxypyruvate reductase: Tint_2718.
  D-Glycerate => 2-Phospho-D-glycerate. D-Glycerate + ATP <=> 2-Phospho-D-glycerate + ADP (R08572, EC 2.7.1.165). Catalysed by glycerate 2-kinase: Tint_2855.
  2-Phospho-D-glycerate <=> 3-Phospho-D-glycerate (R01518, EC 5.4.2.11). Catalysed by 2,3-bisphosphoglycerate-dependent phosphoglycerate mutase: Tint_0736; 2,3-bisphosphoglycerate-dependent phosphoglycerate mutase: Tint_0224.

The pathway described above: Glycine, serine and threonine metabolism - Thiomonas intermedia
KEGG pathway tin00260
Class: Metabolism > Amino acid metabolism

Serine is derived from 3-phospho-D-glycerate, an intermediate of glycolysis, and glycine is derived from serine. Threonine is an essential amino acid, which animals cannot synthesize. In bacteria and plants, threonine is derived from aspartate.

Modules complete in this genome:
  Serine biosynthesis, glycerate-3P => serine (M00020)
  Threonine biosynthesis, aspartate => homoserine => threonine (M00018)
  Glycine cleavage system (M00621)
